A KEGG organism pathway
Organism: Kitasatospora dryopteridis KL5 (Prokaryotes > Bacteria > Actinomycetota > Kitasatosporales)
Projected from a reference pathway through KEGG orthologs, so not all of it need apply to this organism.
Only part of this genome's gene assignments is listed here.

## Reaction sequence 1 (genes listed for only part of it)
(1) beta-D-Glucose 6-phosphate => D-Glucono-1,5-lactone 6-phosphate. Reaction R02736 or R10907.
(2) D-Glucono-1,5-lactone 6-phosphate => 6-Phospho-D-gluconate. Reaction R02035.
(3) 6-Phospho-D-gluconate => D-Ribulose 5-phosphate. 6-Phospho-D-gluconate + NADP+ <=> D-Ribulose 5-phosphate + CO2 + NADPH + H+ (R01528, EC 1.1.1.44). Catalysed by 6-phosphogluconate dehydrogenase: gnd (ACQ614_18740). Alternatively: 6-Phospho-D-gluconate + NAD+ <=> D-Ribulose 5-phosphate + CO2 + NADH + H+ (R10221, EC 1.1.1.343). Catalysed by 6-phosphogluconate dehydrogenase: gnd.

## Further reactions
- alpha-D-Ribose 1-phosphate <=> D-Ribose 5-phosphate (R01057, EC 5.4.2.2). Catalysed by phosphoglucomutase: pgm (ACQ614_33585).

The pathway described above: Pentose phosphate pathway - Kitasatospora dryopteridis KL5
KEGG pathway kdr00030
Class: Metabolism > Carbohydrate metabolism
